Nitrogen metabolism in Desulfobacter postgatei 2ac9
Subsystem of EMBL GEMs Desulfobacter postgatei 2ac9, a genome-scale metabolic model of Desulfobacter postgatei 2ac9. It holds 3 reactions.
The model file names no subsystems; reactions are grouped by the subsystem or pathway that their identifiers have in BiGG, VMH, KEGG or MetaCyc, so a group may be only a fragment of its pathway.

1. Nitrate reductase (Ubiquinol-8) (NO3R1bpp)
   Ubiquinol-8 [cytosol] + Nitrate [periplasm] -> Ubiquinone-8 [cytosol] + H2O [periplasm] + Nitrite [periplasm]

2. Nitrite Reductase (Ubiquinole-8, periplasm) (NTRIR3pp)
   3 Ubiquinol-8 [cytosol] + 2 H+ [periplasm] + Nitrite [periplasm] -> 3 Ubiquinone-8 [cytosol] + 2 H2O [periplasm] + Ammonium [periplasm]

3. Nitrate reductase (Cytochrome c) periplasmic (NO3R3pp)
   4 H+ [cytosol] + Nitrate [cytosol] + 2 Ferrocytochrome C [cytosol] -> H2O [cytosol] + Nitrite [cytosol] + 2 H+ [periplasm] + 2 Ferricytochrome c [cytosol]